Pantothenate and CoA biosynthesis - Mercurialis annua (annual mercury)
KEGG pathway mean00770
Organism: Mercurialis annua (annual mercury) (Eukaryotes > Plants > Eudicots > Spurge family)
The steps and any description are KEGG's general ones. This genome's genes are matched to them by orthology.
Only part of this genome's gene assignments is listed here.
Class: Metabolism > Metabolism of cofactors and vitamins

[Coenzyme A biosynthesis, pantothenate => CoA (module M00120, complete in this genome)]
1) Pantothenate => D-4'-Phosphopantothenate. ATP + Pantothenate <=> ADP + D-4'-Phosphopantothenate (R03018, EC 2.7.1.33). Catalysed by type II pantothenate kinase: 126656325.
2) D-4'-Phosphopantothenate => (R)-4'-Phosphopantothenoyl-L-cysteine. ATP + D-4'-Phosphopantothenate + L-Cysteine <=> AMP + Diphosphate + (R)-4'-Phosphopantothenoyl-L-cysteine (R04230, EC 6.3.2.51). Catalysed by phosphopantothenate---cysteine ligase (ATP): 126666159, 126682434.
3) (R)-4'-Phosphopantothenoyl-L-cysteine => Pantetheine 4'-phosphate. (R)-4'-Phosphopantothenoyl-L-cysteine <=> Pantetheine 4'-phosphate + CO2 (R03269, EC 4.1.1.36). Catalysed by phosphopantothenoylcysteine decarboxylase: 126673562.
4) Pantetheine 4'-phosphate <=> Dephospho-CoA. ATP + Pantetheine 4'-phosphate <=> Diphosphate + Dephospho-CoA (R03035, EC 2.7.7.3). Catalysed by pantetheine-phosphate adenylyltransferase: 126670666, 126677378.
5) Dephospho-CoA => CoA. ATP + Dephospho-CoA <=> ADP + CoA (R00130, EC 2.7.1.24). Catalysed by dephospho-CoA kinase: 126657705, 126686903.

[Pyrimidine degradation, uracil => beta-alanine, thymine => 3-aminoisobutanoate (module M00046, complete in this genome)]
1) Uracil <=> 5,6-Dihydrouracil. 5,6-Dihydrouracil + NADP+ <=> Uracil + NADPH + H+ (R00978, EC 1.3.1.2). Catalysed by dihydropyrimidine dehydrogenase (NADP+): 126669792.
2) 5,6-Dihydrouracil => 3-Ureidopropionate. 5,6-Dihydrouracil + H2O <=> 3-Ureidopropionate (R02269, EC 3.5.2.2). Catalysed by dihydropyrimidinase: 126686843.
3) 3-Ureidopropionate => beta-Alanine. 3-Ureidopropionate + H2O <=> beta-Alanine + CO2 + Ammonia (R00905, EC 3.5.1.6). Catalysed by beta-ureidopropionase: 126660640.
4) New starting compound: Thymine => (R)-5,6-Dihydrothymine. (R)-5,6-Dihydrothymine + NADP+ <=> Thymine + NADPH + H+ (R01415, EC 1.3.1.2). Catalysed by dihydropyrimidine dehydrogenase (NADP+): 126669792.
5) (R)-5,6-Dihydrothymine => (R)-3-Ureidoisobutyrate. (R)-5,6-Dihydrothymine + H2O <=> (R)-3-Ureidoisobutyrate (R03055, EC 3.5.2.2). Catalysed by dihydropyrimidinase: 126686843.
6) (R)-3-Ureidoisobutyrate => (R)-3-Amino-2-methylpropanoate. (R)-3-Ureidoisobutyrate + H2O <=> (R)-3-Amino-2-methylpropanoate + CO2 + Ammonia (R04666, EC 3.5.1.6). Catalysed by beta-ureidopropionase: 126660640.

[Pantothenate biosynthesis, 2-oxoisovalerate/spermine => pantothenate (module M00913, partly present)]
1) 3-Methyl-2-oxobutanoic acid => 2-Dehydropantoate. 5,10-Methylenetetrahydrofolate + 3-Methyl-2-oxobutanoic acid + H2O <=> Tetrahydrofolate + 2-Dehydropantoate (R01226, EC 2.1.2.11). Catalysed by 3-methyl-2-oxobutanoate hydroxymethyltransferase: 126654040.
2) 2-Dehydropantoate <=> (R)-Pantoate. Reaction R02472.
3) New starting compound: Spermine => 3-Aminopropanal. Spermine + Oxygen + H2O <=> Spermidine + 3-Aminopropanal + Hydrogen peroxide (R09076, EC 1.5.3.17). Catalysed by polyamine oxidase: 126677646, 126677683.
4) 3-Aminopropanal => beta-Alanine. 3-Aminopropanal + NAD+ + H2O <=> beta-Alanine + NADH + H+ (R00904, EC 1.2.1.3). Catalysed by aldehyde dehydrogenase (NAD+): 126655868, 126657061, 126668842, 126672105, 126673709, 126676884, 130014452.
5) (R)-Pantoate + beta-Alanine => Pantothenate. ATP + (R)-Pantoate + beta-Alanine <=> AMP + Diphosphate + Pantothenate (R02473, EC 6.3.2.1). Catalysed by pantoate--beta-alanine ligase: 126655897.

[Further reactions]
* L-Valine <=> 3-Methyl-2-oxobutanoic acid. L-Valine + 2-Oxoglutarate <=> 3-Methyl-2-oxobutanoic acid + L-Glutamate (R01214, EC 2.6.1.42). Catalysed by branched-chain amino acid aminotransferase: 126656645, 126660204, 126662981, 126667158, 126669922, 130014454.
* Pantetheine 4'-phosphate <=> Dephospho-CoA. Dephospho-CoA + H2O <=> Pantetheine 4'-phosphate + AMP (R03036, EC 3.6.1.9). Catalysed by ectonucleotide pyrophosphatase/phosphodiesterase family member 1/3: 126669244, 126682666.
* Pyruvate => (S)-2-Acetolactate. (S)-2-Acetolactate + CO2 <=> 2 Pyruvate (R00226, EC 2.2.1.6). Catalysed by acetolactate synthase I/II/III large subunit: 126675342; acetolactate synthase I/III small subunit: 126656243, 126687380.
* (S)-2-Acetolactate => (R)-2,3-Dihydroxy-3-methylbutanoate. (R)-2,3-Dihydroxy-3-methylbutanoate + NADP+ <=> (S)-2-Acetolactate + NADPH + H+ (R04439, EC 1.1.1.86). Catalysed by ketol-acid reductoisomerase: 126673548.
* (R)-2,3-Dihydroxy-3-methylbutanoate => 3-Methyl-2-oxobutanoic acid. (R)-2,3-Dihydroxy-3-methylbutanoate <=> 3-Methyl-2-oxobutanoic acid + H2O (R04441, EC 4.2.1.9). Catalysed by dihydroxy-acid dehydratase: 126666974.
* Pantetheine => Pantetheine 4'-phosphate. ATP + Pantetheine <=> ADP + Pantetheine 4'-phosphate (R02971, EC 2.7.1.33). Catalysed by type II pantothenate kinase: 126656325.
* N-((R)-Pantothenoyl)-L-cysteine => (R)-4'-Phosphopantothenoyl-L-cysteine. ATP + N-((R)-Pantothenoyl)-L-cysteine <=> ADP + (R)-4'-Phosphopantothenoyl-L-cysteine (R04391, EC 2.7.1.33). Catalysed by type II pantothenate kinase: 126656325.

[Modules complete in this genome]
* Valine/isoleucine biosynthesis, pyruvate => valine / 2-oxobutanoate => isoleucine (M00019)
* Pyrimidine degradation, uracil => beta-alanine, thymine => 3-aminoisobutanoate (M00046)
* Coenzyme A biosynthesis, pantothenate => CoA (M00120)
